# Vesicle trafficking > post-Golgi trafficking > vesicle tethering > RAB-GTPase membrane association > RAB-GTPase geranylgeranyltransferase (RGT) complex > subunit beta

Organism: Elaeis guineensis
Source: MapMan bin assignment (PLAZA 5.0)

Genes assigned to this bin (1):
- p5.00_sc00182_p0057

Identifier: 22.3.4.4.1.2
Parent bin: Vesicle trafficking > post-Golgi trafficking > vesicle tethering > RAB-GTPase membrane association > RAB-GTPase geranylgeranyltransferase (RGT) complex
